67827.25 (emmamglass/ProbioticsAndWomensHealth): alpha-Linolenic acid metabolism
Organism: Citrobacter werkmanii
3 reactions and 2 genes.
The model file names no subsystems; reactions are grouped by the subsystem or pathway that their identifiers have in BiGG, VMH, KEGG or MetaCyc, so a group may be only a fragment of its pathway.
Identifiers like cfd:CFNIH1_03640 are KEGG genes, often of other species, which seem to stand in for this genome's matching genes.

reaction | equation | compartment | EC | gene rule | PMID
rxn07689 | (+)-7-Isojasmonic acid CoA + Acetyl-CoA ⇌ 3-Oxo-OPC4-CoA + CoA | cytosol | 2.3.1.16 | cfd:CFNIH1_03640 or cfd:CFNIH1_23225 | -
rxn07681 | OPC6-CoA + Acetyl-CoA ⇌ 3-Oxo-OPC8-CoA + CoA | cytosol | 2.3.1.16 | cfd:CFNIH1_03640 or cfd:CFNIH1_23225 | -
rxn07685 | OPC4-CoA + Acetyl-CoA ⇌ 3-Oxo-OPC6-CoA + CoA | cytosol | 2.3.1.16 | cfd:CFNIH1_03640 or cfd:CFNIH1_23225 | -

Genes: cfd:CFNIH1_03640, cfd:CFNIH1_23225